Organism: Chamaesiphon minutus PCC 6605. Proteins placed by automatic annotation (unreviewed entries).

Other members. Genes: Cha6605_3114 (K9UI45)

Pathway: trehalose biosynthesis (glycan biosynthesis) in Chamaesiphon minutus PCC 6605.
